A KEGG organism pathway
Organism: Mycolicibacterium celeriflavum (Prokaryotes > Bacteria > Actinomycetota > Mycolicibacterium)
The steps and any description are KEGG's general ones. This genome's genes are matched to them by orthology.
Only part of this genome's gene assignments is listed here.

Interactions and regulation (reference wiring, genes placed by orthology):
Key: -> activation, -| inhibition, => induced expression, =| repressed expression, --- binding, -+- dissociation, ..> indirect effect, -/- lost interaction, ... state change.
MCEL_33020 [narL] => MCEL_43170 [narG]; narH; narI
Orthophosphate is linked to senX3 (relation type not given)
senX3 -> regX3 (phosphorylation)
regX3 => pstS; senX3
Potassium cation -> kdpD
kdpD -> MCEL_43290 [kdpE] (phosphorylation)
MCEL_43290 [kdpE] => kdpA; kdpB; kdpC
mprB -> mprA (phosphorylation)
mprA => MCEL_42370 [pepD]
CO is linked to MCEL_43070 [devS] (relation type not given)
MCEL_43070 [devS] -> devR (phosphorylation)
Nitric oxide is linked to MCEL_43070 [devS] (relation type not given)
Oxygen is linked to MCEL_06900 [prrB]/MCEL_40610 [prrB] (relation type not given)
MCEL_06900 [prrB]/MCEL_40610 [prrB] -> prrA (phosphorylation)
trcS -> trcR (phosphorylation)
mtrB -> mtrA (phosphorylation)
mtrA => dnaA
glnD -> MCEL_16000 [glnB]

Genes:
MCEL_45570: malate dehydrogenase [K00027; EC 1.1.1.38]
MCEL_43170: nitrate reductase subunit alpha [K00370; EC 1.7.5.1, 1.7.99.-]
narH (MCEL_43160): nitrate reductase subunit beta [K00371; EC 1.7.5.1, 1.7.99.-]
narI (MCEL_43140): nitrate reductase subunit gamma [K00374; EC 1.7.5.1, 1.7.99.-]
MCEL_10020: cytochrome ubiquinol oxidase subunit I [K00425; EC 7.1.1.7]
cydB (MCEL_10030): cytochrome D ubiquinol oxidase subunit II [K00426; EC 7.1.1.7]
cheR (MCEL_41860): chemotaxis protein CheR [K00575, K13924; EC 2.1.1.80, 2.1.1.80, 3.1.1.61]
MCEL_00350: acetyl-CoA acetyltransferase [K00626; EC 2.3.1.9]
MCEL_07880: acetyl-CoA acetyltransferase [K00626; EC 2.3.1.9]
MCEL_17660: acetyl-CoA acetyltransferase [K00626; EC 2.3.1.9]
MCEL_17790: acetyl-CoA acetyltransferase [K00626; EC 2.3.1.9]
MCEL_17910: acetyl-CoA acetyltransferase [K00626; EC 2.3.1.9]
MCEL_29830: acetyl-CoA acetyltransferase [K00626; EC 2.3.1.9]
MCEL_36070: hypothetical protein [K00626; EC 2.3.1.9]
fadA6 (MCEL_37970): acetyl-CoA acetyltransferase [K00626; EC 2.3.1.9]
fadA5 (MCEL_38090): steroid 3-ketoacyl-CoA thiolase [K00626; EC 2.3.1.9]
MCEL_38460: acetyl-CoA acetyltransferase [K00626; EC 2.3.1.9]
MCEL_40170: acetyl-CoA acetyltransferase [K00626; EC 2.3.1.9]
MCEL_42130: acetyl-CoA acetyltransferase [K00626; EC 2.3.1.9]
MCEL_43700: acetyl-CoA acetyltransferase [K00626; EC 2.3.1.9]
MCEL_46860: putative acetyl-CoA acetyltransferase [K00626; EC 2.3.1.9]
atoB (MCEL_47460): acetyl-CoA acetyltransferase [K00626; EC 2.3.1.9]
glnD (MCEL_15990): bifunctional uridylyltransferase\/uridylyl-removing enzyme [K00990; EC 2.7.7.59]
celA1 (MCEL_31430): glucanase [K01179; EC 3.2.1.4]
MCEL_46820: hypothetical protein [K01425; EC 3.5.1.2]
kdpA (MCEL_43330): potassium-transporting ATPase potassium-binding subunit [K01546]
kdpB (MCEL_43320): potassium-transporting ATPase ATP-binding subunit [K01547; EC 7.2.2.6]
kdpC (MCEL_43310): potassium-transporting ATPase KdpC subunit [K01548]
MCEL_01230: putative citrate lyase beta subunit [K01644; EC 4.1.3.34]
MCEL_14100: CoA ester lyase [K01644; EC 4.1.3.34]
MCEL_45470: CoA ester lyase [K01644; EC 4.1.3.34]
glnA_1 (MCEL_03770): putative glutamine synthetase 2 [K01915; EC 6.3.1.2]
glnA_2 (MCEL_03820): glutamine synthetase 1 [K01915; EC 6.3.1.2]
glnA_3 (MCEL_07620): glutamine synthetase [K01915; EC 6.3.1.2]
MCEL_14620: glutamate--ammonia ligase [K01915; EC 6.3.1.2]
pstS (MCEL_39820): phosphate transport system substrate-binding protein [K02040]
MCEL_11150: heme A synthase [K02259; EC 1.17.99.9]
MCEL_36860: conjugal transfer protein [K02283; EC 7.4.2.8]
dnaA (MCEL_32300): chromosomal replication initiator protein [K02313]
cheB (MCEL_41880): chemotaxis protein CheB [K03412; EC 3.1.1.61, 3.5.1.44]
MCEL_16000: nitrogen regulatory protein P-II 1 [K04751]
htrA (MCEL_45400): serine protease HtrA [K04771; EC 3.4.21.107]
MCEL_13760: hydrogenase [K06281; EC 1.12.99.6]
MCEL_13750: hydrogenase expression protein HypE [K06282; EC 1.12.99.6]
MCEL_45140: D-alanyl-D-alanine carboxypeptidase [K07260; EC 3.4.17.14]
kdpD (MCEL_43300): sensor protein KdpD [K07646; EC 2.7.13.3]
mprB (MCEL_42360): signal transduction histidine-protein kinase\/phosphatase MprB [K07653; EC 2.7.13.3]
mtrB (MCEL_20120): sensor histidine kinase MtrB [K07654; EC 2.7.13.3]
MCEL_06900: two-component sensor histidine kinase [K07655; EC 2.7.13.3]
MCEL_40610: two-component sensor histidine kinase [K07655; EC 2.7.13.3]
trcS (MCEL_10640): two-component sensor histidine kinase [K07656; EC 2.7.13.3]
MCEL_43290: two-component system, OmpR family, KDP operon response regulator KdpE [K07667]
mprA (MCEL_42350): two-component system, OmpR family, response regulator MprA [K07669]
mtrA (MCEL_20130): two-component system, OmpR family, response regulator MtrA [K07670]
prrA (MCEL_40620): two-component system, OmpR family, response regulator PrrA [K07671]
trcR (MCEL_10630): two-component system, OmpR family, response regulator TrcR [K07672]
MCEL_27900: sensor histidine kinase [K07675; EC 2.7.13.3]
MCEL_43070: histidine kinase [K07682; EC 2.7.13.3]
MCEL_33020: two-component system, NarL family, nitrate/nitrite response regulator NarL [K07684]
devR (MCEL_43080): two-component system, NarL family, response regulator DevR [K07695]
senX3 (MCEL_27090): signal-transduction histidine kinase senX3 [K07768; EC 2.7.13.3]
regX3 (MCEL_27080): two-component system, OmpR family, response regulator RegX3 [K07776]
MCEL_31490: putative tricarboxylic transport membrane protein [K07793]
MCEL_31480: putative tricarboxylic transport membrane protein [K07794]
MCEL_31470: putative tricarboxylic transport membrane protein [K07795]
MCEL_42370: putative serine protease PepD [K08372; EC 3.4.21.-]
MCEL_38890: D-alanyl-D-alanine dipeptidase [K08641; EC 3.4.13.22]
MCEL_36730: CRP/FNR family transcriptional regulator, cyclic AMP receptor protein [K10914]
MCEL_36870: tight adherence protein B [K12510]
MCEL_36880: tight adherence protein C [K12511]
MCEL_03560: protein-tyrosine-phosphatase [K25307; EC 3.1.3.48]

The pathway described above: Two-component system - Mycolicibacterium celeriflavum
KEGG pathway mcee02020
Class: Environmental Information Processing > Signal transduction
